Galactose metabolism in Mucilaginibacter gilvus

Class: Carbohydrate metabolism. Proteins placed by automatic annotation (unreviewed entries).

Member: galactokinase (EC 2.7.1.6). Genes: galK (EPL05_00055, A0A3S4YK57)
  alpha-D-galactose + ATP = alpha-D-galactose 1-phosphate + ADP + H(+) [RHEA:13553]
Member: UDP-glucose 4-epimerase (EC 5.1.3.2). Genes: galE (EPL05_18875, A0A3S3YZD3), galE (EPL05_08275, A0A444MR03)
  UDP-alpha-D-glucose = UDP-alpha-D-galactose [RHEA:22168]
